Cysteine Metabolism in Lysobacter enzymogenes C3
Subsystem of EMBL GEMs Lysobacter enzymogenes C3, a genome-scale metabolic model of Lysobacter enzymogenes C3. It holds 14 reactions and 18 genes.
The model file names no subsystems; reactions are grouped by the subsystem or pathway that their identifiers have in BiGG, VMH, KEGG or MetaCyc, so a group may be only a fragment of its pathway.

reaction | equation | compartment | EC | gene rule | PMID
Alanyl aminopeptidase (cys-gly) | Cys-Gly + H2O -> L-Cysteine + Glycine | cytosol | 3.4.13.18 | WP_057948860.1 or WP_057949070.1 or WP_057950013.1 or WP_082644775.1 | -
Cysteine synthase  Thiosulfate | O-Acetyl-L-serine + Reduced thioredoxin + Thiosulfate <-> Acetate + L-Cysteine + H+ + Sulfite + Oxidized thioredoxin | cytosol | 2.5.1.47, 2.5.1.49, 4.2.99.8 | WP_057946615.1 | -
Cysteine Desulfhydrase | L-Cysteine + H2O -> Hydrogen sulfide + Ammonium + Pyruvate | cytosol | 4.4.1.8 | WP_057949936.1 | -
Cysteine synthase | O-Acetyl-L-serine + Hydrogen sulfide -> Acetate + L-Cysteine + H+ | cytosol | 2.5.1.65 | WP_057946444.1 or WP_057946615.1 | -
Cysteine desulfurase | L-Cysteine -> L-Alanine + Sulfur | cytosol | - | WP_082644775.1 | -
Cysteine synthase | O-Acetyl-L-serine + Hydrogen sulfide -> Acetate + L-Cysteine | cytosol | 2.5.1.47, 2.5.1.65 | WP_057946615.1 | -
Sulfate adenyltransferase | ATP + GTP + H2O + Sulfate -> Adenosine 5'-phosphosulfate + GDP + Phosphate + Diphosphate | cytosol | 2.7.7.4 | WP_057948556.1 | -
Adenylyl-sulfate kinase | Adenosine 5'-phosphosulfate + ATP -> ADP + H+ + 3'-Phosphoadenylyl sulfate | cytosol | 2.7.1.25 | WP_057947405.1 | -
Phosphoadenylyl-sulfate reductase (thioredoxin) | 3'-Phosphoadenylyl sulfate + Reduced thioredoxin -> 2 H+ + Adenosine 3',5'-bisphosphate + Sulfite + Oxidized thioredoxin | cytosol | 1.8.4.8 | WP_057946617.1 or WP_057948300.1 or WP_057949414.1 or WP_057949842.1 or (WP_057946617.1 and WP_057948300.1) or (WP_057946617.1 and WP_057949414.1) | -
3',5'-bisphosphate nucleotidase | H2O + Adenosine 3',5'-bisphosphate -> AMP + Phosphate | cytosol | 3.1.3.7 | WP_057948665.1 | -
Phosphoadenylyl-sulfate reductase (glutaredoxin) | Glutaredoxin (reduced) + 3'-Phosphoadenylyl sulfate -> Glutaredoxin (oxidized) + 2 H+ + Adenosine 3',5'-bisphosphate + Sulfite | cytosol | 1.8.4.8 | WP_057946617.1 or WP_057946947.1 or WP_057948398.1 or (WP_057946617.1 and WP_057946947.1) or (WP_057946617.1 and WP_057948398.1) | -
Serine O-acetyltransferase | Acetyl-CoA + L-Serine <-> O-Acetyl-L-serine + CoA | cytosol | 2.3.1.30 | WP_057948599.1 | -
O-acetyl-L-serine sulfhydrylase | O-Acetyl-L-serine + Thiosulfate -> Acetate + S-Sulfo-L-cysteine | cytosol | 2.5.1.47 | WP_057946615.1 or WP_078997020.1 | -
S-sulfo-L-cysteine sulfite lyase | 2 Reduced glutathione + S-Sulfo-L-cysteine -> L-Cysteine + Oxidized glutathione + H+ + Sulfite | cytosol | - | - | -